Organism: Elaeis guineensis
Source: PlantRegMap
Method: promoter scan with the factor's binding motif, no further support

Genes with the motif in their promoter (177):
LOC105031976 LOC105031981 LOC105032103 LOC105032322 LOC105032337 LOC105032375 LOC105032465 LOC105032768 LOC105032872 LOC105032874 LOC105032962 LOC105033166 LOC105033232 LOC105033368 LOC105033521 LOC105033855 LOC105033917 LOC105034198 LOC105034225 LOC105034575 LOC105034602 LOC105035185 LOC105035482 LOC105035527 LOC105035733
LOC105035832 LOC105036115 LOC105036160 LOC105036183 LOC105036322 LOC105036347 LOC105036451 LOC105036621 LOC105036655 LOC105036674 LOC105036888 LOC105036923 LOC105037067 LOC105037233 LOC105037240 LOC105037496 LOC105037634 LOC105037638 LOC105037703 LOC105037887 LOC105037922 LOC105038164 LOC105038328 LOC105038439 LOC105038471
LOC105039373 LOC105039688 LOC105039732 LOC105039768 LOC105040093 LOC105040264 LOC105040582 LOC105040592 LOC105040664 LOC105040763 LOC105040814 LOC105041320 LOC105041494 LOC105041537 LOC105041569 LOC105041576 LOC105041817 LOC105042185 LOC105042211 LOC105042484 LOC105042600 LOC105042929 LOC105042959 LOC105043247 LOC105043415
LOC105043568 LOC105043659 LOC105043714 LOC105043889 LOC105043949 LOC105044222 LOC105044242 LOC105044243 LOC105044343 LOC105044382 LOC105044460 LOC105044533 LOC105044561 LOC105044627 LOC105044777 LOC105044952 LOC105045324 LOC105045447 LOC105045675 LOC105045784 LOC105045988 LOC105046218 LOC105046527 LOC105046621 LOC105046748
LOC105047493 LOC105047536 LOC105047753 LOC105048015 LOC105048097 LOC105048525 LOC105048612 LOC105048779 LOC105048904 LOC105049150 LOC105049202 LOC105049607 LOC105049885 LOC105050086 LOC105050145 LOC105050269 LOC105050270 LOC105050686 LOC105050773 LOC105050799 LOC105050948 LOC105050954 LOC105051286 LOC105051319 LOC105051492
LOC105051644 LOC105051858 LOC105051871 LOC105051949 LOC105052342 LOC105052514 LOC105052590 LOC105053213 LOC105053272 LOC105053343 LOC105053361 LOC105053681 LOC105053772 LOC105053952 LOC105054127 LOC105054134 LOC105054859 LOC105055129 LOC105055743 LOC105055985 LOC105056067 LOC105056092 LOC105056400 LOC105056529 LOC105056590
LOC105056736 LOC105056962 LOC105056980 LOC105057054 LOC105057597 LOC105058006 LOC105058037 LOC105058302 LOC105058678 LOC105058886 LOC105058951 LOC105059180 LOC105059244 LOC105059284 LOC105059410 LOC105059551 LOC105059964 LOC105060678 LOC105060891 LOC105061190 LOC105061192 LOC105061274 LOC105061302 LOC105061383 LOC105061457
LOC105061570 TRNAG-UCC

Regulon: LOC105037454 targets
Product: probable WRKY transcription factor 57
